DUMP biosynthesis in Thermomonas aquatica

Class: Pyrimidine metabolism. Proteins placed by automatic annotation (unreviewed entries).

Sub-pathway: dUMP from dCTP (dUTP route)
Step 1 of 2: dCTP deaminase (EC 3.5.4.13). Genes: dcd (FHQ07_13915, A0A5B7ZWV6)
  dCTP + H2O + H(+) = dUTP + NH4(+) [RHEA:22680]
Step 2 of 2: dUTP diphosphatase (EC 3.6.1.23). Genes: dut (FHQ07_09490, A0A5B7ZSM0)
  dUTP + H2O = dUMP + diphosphate + H(+) [RHEA:10248]
